DTDP-L-rhamnose biosynthesis in Exiguobacterium sp. AT1b

Class: Carbohydrate biosynthesis. Proteins placed by automatic annotation (unreviewed entries).

Other members. Genes: EAT1b_2300 (C4L2H0)
